Organism: Pseudoalteromonas tunicata D2. Proteins placed by automatic annotation (unreviewed entries).

Sub-pathway: glycine from L-threonine
Step 1 of 2: L-threonine 3-dehydrogenase (EC 1.1.1.103). Genes: tdh (PTD2_13709, A4C7C6)
  L-threonine + NAD(+) = (2S)-2-amino-3-oxobutanoate + NADH + H(+) [RHEA:13161]
Step 2 of 2: glycine C-acetyltransferase (EC 2.3.1.29). Genes: kbl (PTD2_13714, A4C7C7)
  glycine + acetyl-CoA = (2S)-2-amino-3-oxobutanoate + CoA [RHEA:20736]

Pathway: L-threonine degradation via oxydo-reductase pathway (amino-acid degradation) in Pseudoalteromonas tunicata D2.
